Organism: Oryza sativa Indica Group

Inferred computationally, by protein orthology, from the curated rice pathway; names of forms and residue numbers follow that pathway's proteins.

Steps (the source gives no order; links and order are inferred where one step's product is used by another):

1. FAD+propionyl-CoA->FADH2+Aacrylyl-CoA
Reaction: FAD + PROP-CoA -> FADH2 + acryloyl-CoA
Location: mitochondrial matrix
Catalysed by: acyl-CoA dehydrogenase, oxidoreductase activity, acting on the CH-CH group of donors (EC 1.3)
Where:
  PROP-CoA = propionyl-CoA(4-)
  acyl-CoA dehydrogenase = any of BGIOSGA019284, BGIOSGA002347
Leads to: step 2

2. acrylyl-CoA+H2O->3-hydroxypropionyl-CoA
Reaction: acryloyl-CoA + H2O -> 3-hydroxypropionyl-CoA
Location: mitochondrial matrix
Catalysed by: BGIOSGA007953, enoyl-CoA hydratase activity (EC 4.2.1.17)
Where:
  3-hydroxypropionyl-CoA = 3-hydroxypropanoyl-CoA

Participating genes (3): BGIOSGA002347, BGIOSGA007953, BGIOSGA019284

Pathway: Beta-alanine biosynthesis II
Plant Reactome R-OSI-1119445; GO: obsolete beta-alanine biosynthetic process via 3-hydroxypropionate (GO:0033395)

Part of: Amino acid biosynthesis